Organism: Fervidobacterium ngatamarikiense. Proteins placed by automatic annotation (unreviewed entries).

Sub-pathway: D-glyceraldehyde 3-phosphate and glycerone phosphate from D-glucose
Step 2 of 4: glucose-6-phosphate isomerase (EC 5.3.1.9). Genes: pgi (JM64_00655, A0A172T121)
  alpha-D-glucose 6-phosphate = beta-D-fructose 6-phosphate [RHEA:11816]
Step 3 of 4: diphosphate--fructose-6-phosphate 1-phosphotransferase (EC 2.7.1.90). Genes: pfp (JM64_00365, A0A172T0W6)
  beta-D-fructose 6-phosphate + diphosphate = beta-D-fructose 1,6-bisphosphate + phosphate + H(+) [RHEA:13613]
Step 3 of 4: 6-phosphofructokinase (EC 2.7.1.11). Genes: pfkA (JM64_07125, A0A172T445)
  beta-D-fructose 6-phosphate + ATP = beta-D-fructose 1,6-bisphosphate + ADP + H(+) [RHEA:16109]

Sub-pathway: D-glyceraldehyde 3-phosphate from glycerone phosphate
Step 1 of 1: triose-phosphate isomerase (EC 5.3.1.1). Genes: tpiA (JM64_05205, A0A172T3A5)
  D-glyceraldehyde 3-phosphate = dihydroxyacetone phosphate [RHEA:18585]

Sub-pathway: pyruvate from D-glyceraldehyde 3-phosphate
Step 2 of 5: phosphoglycerate kinase (EC 2.7.2.3). Genes: pgk (JM64_05210, A0A172T378)
  (2R)-3-phosphoglycerate + ATP = (2R)-3-phospho-glyceroyl phosphate + ADP [RHEA:14801]
Step 3 of 5: phosphoglycerate mutase (2,3-diphosphoglycerate-dependent) (EC 5.4.2.11); phosphoglycerate mutase (2,3-diphosphoglycerate-independent) (EC 5.4.2.12). Genes: apgM (JM64_02255, A0A172T1U0)
  (2R)-2-phosphoglycerate = (2R)-3-phosphoglycerate [RHEA:15901]
Step 4 of 5: phosphopyruvate hydratase (EC 4.2.1.11). Genes: eno (JM64_06855, A0A172T428)
  (2R)-2-phosphoglycerate = phosphoenolpyruvate + H2O [RHEA:10164]
Step 5 of 5: pyruvate kinase (EC 2.7.1.40). Genes: JM64_09125 (A0A172T604)
  pyruvate + ATP = phosphoenolpyruvate + ADP + H(+) [RHEA:18157]

Not placed at a step:
Other members. Genes: JM64_06040 (A0A172T3L6)

Pathway: glycolysis (carbohydrate degradation) in Fervidobacterium ngatamarikiense.
